# Redox homeostasis > enzymatic reactive oxygen scavenging > catalase

Organism: Zea mays
Source: MapMan bin assignment (MapMan store resource 537)

Genes assigned to this bin (3):
- LOC542230 (catalase 2)
- LOC542369 (catalase 1)
- Zm00001d054044

Identifier: 10.2.2
Parent bin: Redox homeostasis > enzymatic reactive oxygen scavenging
